A KEGG organism pathway
Organism: Galeopterus variegatus (Sunda flying lemur) (Eukaryotes > Animals > Mammals > Dermoptera)
Projected from a reference pathway through KEGG orthologs, so not all of it need apply to this organism.

Genes:
SLC9A3 (103593892): sodium/hydrogen exchanger 3 [K12040]
CA4 (103595181): carbonic anhydrase 4 [K18246; EC 4.2.1.1]
AQP1 (103600626): aquaporin-1 isoform X1 [K09864]
CA2 (103590417): carbonic anhydrase 2 [K18245; EC 4.2.1.1]
SLC4A4 (103596224): electrogenic sodium bicarbonate cotransporter 1 isoform X1 [K13575]
ATP1A3 (103586093): sodium/potassium-transporting ATPase subunit alpha-3 isoform X1 [K01539; EC 7.2.2.13]
ATP1A1 (103599429): sodium/potassium-transporting ATPase subunit alpha-1 isoform X1 [K01539; EC 7.2.2.13]
ATP1A4 (103587948): sodium/potassium-transporting ATPase subunit alpha-4 [K01539; EC 7.2.2.13]
ATP1A2 (103587949): sodium/potassium-transporting ATPase subunit alpha-2 isoform X1 [K01539; EC 7.2.2.13]
ATP1B3 (103594380): sodium/potassium-transporting ATPase subunit beta-3 [K01540]
ATP1B1 (103596956): sodium/potassium-transporting ATPase subunit beta-1 [K01540]
ATP1B4 (103604140): protein ATP1B4 [K01540]
ATP1B2 (103591401): sodium/potassium-transporting ATPase subunit beta-2 [K01540]
FXYD2 (103588053): sodium/potassium-transporting ATPase subunit gamma [K01538]
SLC38A3 (103593714): sodium-coupled neutral amino acid transporter 3 [K13576]
GLS (103588076): LOW QUALITY PROTEIN: glutaminase kidney isoform, mitochondrial [K01425; EC 3.5.1.2]
GLS2 (103592672): LOW QUALITY PROTEIN: glutaminase liver isoform, mitochondrial [K01425; EC 3.5.1.2]
103592688: glutaminase liver isoform, mitochondrial-like [K01425; EC 3.5.1.2]
GLUD1 (103588586): glutamate dehydrogenase 1, mitochondrial isoform X1 [K00261; EC 1.4.1.3]
SLC25A10 (103593338): mitochondrial dicarboxylate carrier isoform X1 [K13577]
MDH1 (103605152): malate dehydrogenase, cytoplasmic [K00025; EC 1.1.1.37]
PCK2 (103590171): phosphoenolpyruvate carboxykinase [GTP], mitochondrial [K01596; EC 4.1.1.32]
103590981: phosphoenolpyruvate carboxykinase, cytosolic [GTP]-like [K01596; EC 4.1.1.32]

Compounds on the reference map, across all species:
H2O; CO2; Ammonia; L-Glutamate; 2-Oxoglutarate; Oxaloacetate; L-Glutamine; Phosphoenolpyruvate; H+; (S)-Malate; Potassium cation; alpha-D-Glucose; HCO3-; Cl-; Sodium cation; Carbonic acid; NH4OH

This pathway is Proximal tubule bicarbonate reclamation - Galeopterus variegatus (Sunda flying lemur).
KEGG pathway gvr04964
Class: Organismal Systems > Excretory system

One of the major tasks of the renal proximal tubule (PT) is to secrete acid into the tubule lumen, thereby reabsorbing approximately 80% of the filtered bicarbonate (HCO3(-)), as well as generating "new HCO3(-)" for regulating blood pH. In the tubular lumen, filtered HCO3(-) combines with H(+) in a reaction catalyzed by CA IV. The CO2 thus produced rapidly diffuses into the tubular cells and is combined with water to produce intracellular H(+) and HCO3(-), catalyzed by soluble cytoplasmic CA II. HCO3(-) is then cotransported with Na(+) into blood via the NBC-1. The intracellular H(+) produced by CA II is secreted into the tubular lumen predominantly via the NHE-3. The PT creates the "new HCO3(-)" by taking glutamine and metabolizing it to two molecules each of NH4(+) and HCO3(-). The NH4(+) is excreted into the tubular lumen, and the HCO3(-) , which is "new HCO3(-) ," is returned to the blood, where it replaces the HCO3(-) lost earlier in the titration of nonvolatile acids.

Related pathways:
Glycolysis / Gluconeogenesis; Citrate cycle (TCA cycle); Tight junction
